A KEGG organism pathway
Organism: Noviluteimonas caseinilytica (Prokaryotes > Bacteria > other Gammaproteobacteria > Noviluteimonas)
The steps and any description are KEGG's general ones. This genome's genes are matched to them by orthology.

## Reaction sequence 1 (genes listed for only part of it)
(1) L-Aspartate => Iminoaspartate. Reaction R00481 or R07410 or R07407. No gene is listed for this step.
(2) Iminoaspartate => Quinolinate. Reaction R04292. No gene is listed for this step.
(3) Quinolinate => Nicotinate D-ribonucleotide. Nicotinate D-ribonucleotide + Diphosphate + CO2 <=> Quinolinate + 5-Phospho-alpha-D-ribose 1-diphosphate (R03348, EC 2.4.2.19). Catalysed by nicotinate-nucleotide pyrophosphorylase (carboxylating): nadC (LYSCAS_19950).
(4) Nicotinate D-ribonucleotide <=> Deamino-NAD+. ATP + Nicotinate D-ribonucleotide <=> Diphosphate + Deamino-NAD+ (R03005, EC 2.7.7.18). Catalysed by nicotinate-nucleotide adenylyltransferase: LYSCAS_20970.
(5) Deamino-NAD+ => NAD+. ATP + Deamino-NAD+ + Ammonia <=> AMP + Diphosphate + NAD+ (R00189, EC 6.3.1.5). Catalysed by NAD+ synthase: nadE (LYSCAS_07580).

## Further reactions
Succinate semialdehyde => Succinate. Succinate semialdehyde + NAD+ + H2O <=> Succinate + NADH + H+ (R00713, EC 1.2.1.16). Catalysed by succinate-semialdehyde dehydrogenase / glutarate-semialdehyde dehydrogenase: gabD (LYSCAS_21710).
Succinate semialdehyde => Succinate. Succinate semialdehyde + NADP+ + H2O <=> Succinate + NADPH + H+ (R00714, EC 1.2.1.16, 1.2.1.79). Catalysed by succinate-semialdehyde dehydrogenase / glutarate-semialdehyde dehydrogenase: gabD.
Nicotinate D-ribonucleotide => Nicotinate D-ribonucleoside. Nicotinate D-ribonucleotide + H2O <=> Nicotinate D-ribonucleoside + Orthophosphate (R03346, EC 3.1.3.5). Catalysed by 5'-nucleotidase: LYSCAS_30140; 5'/3'-nucleotidase: surE (LYSCAS_03690).
Deamino-NAD+ => Nicotinate D-ribonucleotide. Deamino-NAD+ + H2O <=> AMP + Nicotinate D-ribonucleotide (R03004, EC 3.6.1.22, 3.6.1.9). Catalysed by NAD+ diphosphatase: nudC (LYSCAS_16330); nucleoside triphosphate diphosphatase: mazG (LYSCAS_17580).
NAD+ => Nicotinamide D-ribonucleotide. NAD+ + H2O <=> AMP + Nicotinamide D-ribonucleotide (R00103, EC 3.6.1.22, 3.6.1.9). Catalysed by NAD+ diphosphatase: nudC; nucleoside triphosphate diphosphatase: mazG.
Nicotinamide D-ribonucleotide <=> NAD+. ATP + Nicotinamide D-ribonucleotide <=> Diphosphate + NAD+ (R00137, EC 2.7.7.18). Catalysed by nicotinate-nucleotide adenylyltransferase: LYSCAS_20970.
NAD+ => NADP+. ATP + NAD+ <=> ADP + NADP+ (R00104, EC 2.7.1.23). Catalysed by NAD+ kinase: nadK (LYSCAS_30150).
NAD+ <=> NADP+. NADPH + NAD+ + H+ <=> NADP+ + NADH + H+ (R13176, EC 7.1.1.1). Catalysed by proton-translocating NAD(P)+ transhydrogenase subunit alpha: LYSCAS_05440, LYSCAS_05490; proton-translocating NAD(P)+ transhydrogenase subunit beta: LYSCAS_05430.
Nicotinamide D-ribonucleotide => Nicotinate D-ribonucleotide. Nicotinamide D-ribonucleotide + H2O <=> Nicotinate D-ribonucleotide + Ammonia (R02322, EC 3.5.1.42). Catalysed by nicotinamide-nucleotide amidase: LYSCAS_23680.
Nicotinamide D-ribonucleotide => Nicotinamide-beta-riboside. Nicotinamide D-ribonucleotide + H2O <=> Nicotinamide-beta-riboside + Orthophosphate (R02323, EC 3.1.3.5). Catalysed by 5'-nucleotidase: LYSCAS_30140; 5'/3'-nucleotidase: surE.

Name of this pathway: Nicotinate and nicotinamide metabolism - Noviluteimonas caseinilytica
KEGG pathway lcas00760
Class: Metabolism > Metabolism of cofactors and vitamins
